G1 phase

Organism: Arabidopsis halleri
Source: Plant Reactome R-AHA-9640760

Inferred computationally, by protein orthology, from the curated rice pathway; names of forms and residue numbers follow that pathway's proteins.

Part of: Mitosis

Steps (the source gives no order; links and order are inferred where one step's product is used by another):

Step 1: Activation of CDK-activating kinase
Homologues of CAK + g17941 -> CAK:CycH-1
Takes place in: nucleoplasm
Where:
  Homologues of CAK = any of g04118, g25889, g29438
  CAK:CycH-1 = complex of Homologues of CAK, g17941
Next: step 3

Step 2: Formation of partially active CDKA:CycD complex
g16727 + CycD -> CDKA:CycD
Takes place in: nucleoplasm
Where:
  CycD = any of g03759, Homologues of CycD3-2, Homologues of CycD4-1
  Homologues of CycD3-2 = any of g07311, g00525, g22242
  Homologues of CycD4-1 = any of g32181, g07424, g10510
  CDKA:CycD = complex of g16727, CycD
Next: step 3, step 4

Step 3: Formation of active Phospho-CDKA:CycD complex
CDKA:CycD + ATP -> Phospho-CDKA:CycD + ADP
Takes place in: nucleoplasm
Catalyst: CAK:CycH-1, cyclin-dependent protein serine/threonine kinase activity (EC 2.7.11.22)
Where:
  Phospho-CDKA:CycD = complex of CycD, phospho-g16727
  phospho-g16727: with phosphorylated residue

Step 4: Inactivation of CDKA:CycD complex by binding of CDK inhibitors
Homologues of KRP4 + CDKA:CycD -> CDKA:CycD:KRP
Takes place in: nucleoplasm
Where:
  Homologues of KRP4 = any of g28947, g28234
  CDKA:CycD:KRP = complex of Homologues of KRP4, CDKA:CycD

Participating genes (14): g00525, g03759, g04118, g07311, g07424, g10510, g16727, g17941, g22242, g25889, g28234, g28947, g29438, g32181